# Glutathione metabolism - Mycobacterium intracellulare MOTT-02
KEGG pathway mit00480
Organism: Mycobacterium intracellulare MOTT-02 (Prokaryotes > Bacteria > Actinomycetota > Mycobacterium)
Genes are placed on KEGG's reference pathway by orthology. The organism may not use every step.
Class: Metabolism > Metabolism of other amino acids

Reactions:
  L-Glutamate => gamma-L-Glutamyl-L-cysteine. ATP + L-Glutamate + L-Cysteine <=> ADP + Orthophosphate + gamma-L-Glutamyl-L-cysteine (R00894, EC 6.3.2.2). Catalysed by glutamate---cysteine ligase: OCO_03520; glutamate---cysteine ligase / carboxylate-amine ligase: OCO_33610, OCO_46230.
  5-Oxoproline => L-Glutamate. ATP + 5-Oxoproline + 2 H2O <=> ADP + Orthophosphate + L-Glutamate (R00251, EC 3.5.2.9). Catalysed by 5-oxoprolinase (ATP-hydrolysing) subunit A: OCO_04870.
  Glutathione => Glutathione disulfide. Hydrogen peroxide + 2 Glutathione <=> Glutathione disulfide + 2 H2O (R00274, EC 1.11.1.9). Catalysed by glutathione peroxidase: OCO_39630.
  Glutathione => Cys-Gly + L-Glutamate. Glutathione + H2O <=> Cys-Gly + L-Glutamate (R00494, EC 3.4.19.13). Catalysed by gamma-glutamyltranspeptidase / glutathione hydrolase: OCO_06120.
  Cys-Gly => Glycine + L-Cysteine. Cys-Gly + H2O <=> L-Cysteine + Glycine (R00899, EC 3.4.11.1, 3.4.11.2). Catalysed by leucyl aminopeptidase: OCO_22280; aminopeptidase N: OCO_17700.
  Glutathione + L-Amino acid => (5-L-Glutamyl)-L-amino acid + Cys-Gly. Glutathione + L-Amino acid <=> Cys-Gly + (5-L-Glutamyl)-L-amino acid (R01262, EC 2.3.2.2). Catalysed by gamma-glutamyltranspeptidase / glutathione hydrolase: OCO_06120.
  R-S-Glutathione => R-S-Cysteinylglycine + L-Glutamate. R-S-Glutathione + H2O <=> R-S-Cysteinylglycine + L-Glutamate (R03916, EC 2.3.2.2). Catalysed by gamma-glutamyltranspeptidase / glutathione hydrolase: OCO_06120.
  R-S-Cysteinylglycine => S-Substituted L-cysteine + Glycine. R-S-Cysteinylglycine + H2O <=> S-Substituted L-cysteine + Glycine (R04951, EC 3.4.11.1, 3.4.11.2). Catalysed by leucyl aminopeptidase: OCO_22280; aminopeptidase N: OCO_17700.
  NADP+ => NADPH. Isocitrate + NADP+ <=> 2-Oxoglutarate + CO2 + NADPH + H+ (R00267, EC 1.1.1.42). Catalysed by isocitrate dehydrogenase: OCO_41790, OCO_41800.
  NADP+ => NADPH. 6-Phospho-D-gluconate + NADP+ <=> D-Ribulose 5-phosphate + CO2 + NADPH + H+ (R01528, EC 1.1.1.44). Catalysed by 6-phosphogluconate dehydrogenase: OCO_11530, OCO_27020.
  NADP+ => NADPH. beta-D-Glucose 6-phosphate + NADP+ <=> D-Glucono-1,5-lactone 6-phosphate + NADPH + H+ (R02736, EC 1.1.1.363, 1.1.1.49). Catalysed by glucose-6-phosphate 1-dehydrogenase: OCO_11520, OCO_31840, OCO_25560.
  Putrescine => Spermidine. S-Adenosylmethioninamine + Putrescine <=> 5'-Methylthioadenosine + Spermidine (R01920, EC 2.5.1.16). Catalysed by spermidine synthase: OCO_33180.
  Cadaverine => Aminopropylcadaverine. S-Adenosylmethioninamine + Cadaverine <=> 5'-Methylthioadenosine + Aminopropylcadaverine (R08359, EC 2.5.1.16). Catalysed by spermidine synthase: OCO_33180.
